Organism: SAR202 cluster bacterium JH1073, genome GCA_029593915.1 (Chloroflexota); 32 of 33 orthologous groups of one pathway present.

- RplA, Ribosomal protein L1 (COG0081): GKO48_02925 (WFG38599.1, 236 aa)
- RplB, Ribosomal protein L2 (COG0090): GKO48_11905 (WFG40283.1, 275 aa)
- RplC, Ribosomal protein L3 (COG0087): GKO48_11920 (WFG40286.1, 207 aa)
- RplD, Ribosomal protein L4 (COG0088): GKO48_11915 (WFG40285.1, 211 aa)
- RplE, Ribosomal protein L5 (COG0094): GKO48_11860 (WFG40810.1, 184 aa)
- RplF, Ribosomal protein L6P/L9E (COG0097): GKO48_11845 (WFG40272.1, 182 aa)
- RplI, Ribosomal protein L9 (COG0359): GKO48_08090 (WFG39578.1, 244 aa)
- RplJ, Ribosomal protein L10 (COG0244): GKO48_02930 (WFG38600.1, 210 aa)
- RplK, Ribosomal protein L11 (COG0080): GKO48_02920 (WFG38598.1, 141 aa)
- RplL, Ribosomal protein L7/L12 (COG0222): GKO48_02935 (WFG40740.1, 126 aa)
- RplN, Ribosomal protein L14 (COG0093): GKO48_11870 (WFG40276.1, 122 aa)
- RplO, Ribosomal protein L15 (COG0200): GKO48_11825 (WFG40268.1, 161 aa)
- RplP, Ribosomal protein L16/L10AE (COG0197): GKO48_11885 (WFG40279.1, 138 aa)
- RplQ, Ribosomal protein L17 (COG0203): GKO48_11775 (WFG40260.1, 153 aa)
- RplR, Ribosomal protein L18 (COG0256): GKO48_11840 (WFG40271.1, 117 aa)
- RplS, Ribosomal protein L19 (COG0335): GKO48_08885 (WFG39728.1, 117 aa)
- RplT, Ribosomal protein L20 (COG0292): GKO48_02225 (WFG38470.1, 119 aa)
- RplU, Ribosomal protein L21 (COG0261): GKO48_10805 (WFG40088.1, 107 aa)
- RplV, Ribosomal protein L22 (COG0091): GKO48_11895 (WFG40281.1, 111 aa)
- RplW, Ribosomal protein L23 (COG0089): GKO48_11910 (WFG40284.1, 94 aa)
- RplX, Ribosomal protein L24 (COG0198): GKO48_11865 (WFG40275.1, 104 aa)
- RplY, Ribosomal protein L25 (general stress protein Ctc) (COG1825): GKO48_01945 (WFG38417.1, 228 aa)
- RpmA, Ribosomal protein L27 (COG0211): GKO48_10800 (WFG40087.1, 87 aa)
- RpmB, Ribosomal protein L28 (COG0227): GKO48_01095 (WFG38260.1, 74 aa)
- RpmC, Ribosomal protein L29 (COG0255): GKO48_11880 (WFG40278.1, 74 aa)
- RpmD, Ribosomal protein L30/L7E (COG1841): GKO48_11830 (WFG40269.1, 60 aa)
- RpmE, Ribosomal protein L31 (COG0254): GKO48_10795 (WFG40086.1, 71 aa)
- RpmF, Ribosomal protein L32 (COG0333): GKO48_02425 (WFG38509.1, 80 aa)
- RpmG, Ribosomal protein L33 (COG0267): GKO48_02905 (WFG38595.1, 55 aa)
- RpmH, Ribosomal protein L34 (COG0230): GKO48_12080 (WFG40316.1, 45 aa)
- RpmI, Ribosomal protein L35 (COG0291): GKO48_02220 (WFG38469.1, 67 aa)
- RpmJ, Ribosomal protein L36 (COG0257): GKO48_11800 (WFG40264.1, 38 aa)
Not found in this genome: RplM (COG0102)

Pathway or system: Ribosome 50S subunit.
